Peptidyl-diphthamide biosynthesis in Glycine max

Class: Protein modification. Proteins placed by automatic annotation (unreviewed entries).

Member: 2-(3-amino-3-carboxypropyl)histidine synthase (EC 2.5.1.108). Genes: LOC100797181 (I1L5G1), LOC100818417 (I1LPW0), A0A097PM81
  L-histidyl-[translation elongation factor 2] + S-adenosyl-L-methionine = 2-[(3S)-amino-3-carboxypropyl]-L-histidyl-[translation elongation factor 2] + S-methyl-5'-thioadenosine + H(+) [RHEA:36783]
Member: diphthine methyl ester synthase (EC 2.1.1.314). Genes: C6TBK2, LOC100787586 (K7N0Q6), LOC100784092 (A0A0R0JDS4)
  2-[(3S)-amino-3-carboxypropyl]-L-histidyl-[translation elongation factor 2] + 4 S-adenosyl-L-methionine = diphthine methyl ester-[translation elongation factor 2] + 4 S-adenosyl-L-homocysteine + 3 H(+) [RHEA:42652]
Other members. Genes: LOC100808845 (A0A0R0G494), GLYMA_13G365100 (A0A0R0HCD5)
